Cell cycle organisation > organellar DNA replication > DNA recombination
Oryza sativa Kitaake, MapMan bin assignment (PLAZA 5.0)

Identifier: 13.5.7
Parent bin: Cell cycle organisation > organellar DNA replication
Child terms with annotated genes: Cell cycle organisation > organellar DNA replication > DNA recombination > recombination mediator (Whirly) (2); Cell cycle organisation > organellar DNA replication > DNA recombination > recombination mediator (RAD52) (3); Cell cycle organisation > organellar DNA replication > DNA recombination > Holliday junction resolvase (MOC1) (1)

Cell cycle organisation > organellar DNA replication > DNA recombination > recombination mediator (Whirly) (2):
- OsKitaake02g046700
- OsKitaake06g032400

Cell cycle organisation > organellar DNA replication > DNA recombination > recombination mediator (RAD52) (3):
- OsKitaake01g419800
- OsKitaake03g416900
- OsKitaake09g162000

Cell cycle organisation > organellar DNA replication > DNA recombination > Holliday junction resolvase (MOC1) (1):
- OsKitaake01g120700
